7-cyano-7-deazaguanine biosynthesis in Rehaibacterium terrae

Class: Purine metabolism. Proteins placed by automatic annotation (unreviewed entries).

Member: 6-carboxytetrahydropterin synthase (EC 4.1.2.50). Genes: HNQ58_001362 (A0A7W7XZS2)
  7,8-dihydroneopterin 3'-triphosphate + H2O = 6-carboxy-5,6,7,8-tetrahydropterin + triphosphate + acetaldehyde + 2 H(+) [RHEA:27966]
Member: 7-carboxy-7-deazaguanine synthase (EC 4.3.99.3). Genes: queE (HNQ58_001020, A0A7W8DDW2)
  6-carboxy-5,6,7,8-tetrahydropterin + H(+) = 7-carboxy-7-carbaguanine + NH4(+) [RHEA:27974]
Member: 7-cyano-7-deazaguanine synthase (EC 6.3.4.20). Genes: queC (HNQ58_001021, A0A7W7XZ74)
  7-carboxy-7-carbaguanine + NH4(+) + 2 ATP = 7-cyano-7-carbaguanine + 2 AMP + 2 diphosphate + 2 H(+) [RHEA:27982]
